Prephenate biosynthesis in Salibacterium qingdaonense

Class: Metabolic intermediate biosynthesis. Proteins placed by automatic annotation (unreviewed entries).

Sub-pathway: prephenate from chorismate
Step 1 of 1: chorismate mutase (EC 5.4.99.5). Genes: SAMN04488054_11020 (A0A1I4M3Q2)
  chorismate = prephenate [RHEA:13897]
